AGORA2 Leptotrichia wadei F0279: Peptide metabolism
Organism: Leptotrichia wadei F0279
18 reactions and 3 genes.
Reactions are grouped by the subsystem they have in other AGORA2 strains.

- L-alanyl-L-aspartate + H2O ⇌ L-alanine + L-aspartate in the cytoplasm. Hydrolysis of L-alanyl-L-aspartate (EC 3.4.11.23), encoded by HMPREF9015_RS02360 or HMPREF9015_RS07690 or HMPREF9015_RS07940. MetaNetX MNXR63966.
- L-alanyl-L-glutamine + H2O ⇌ L-alanine + L-glutamine in the cytoplasm. Hydrolysis of L-alanyl-L-glutamine (EC 3.4.11.23), encoded by HMPREF9015_RS02360 or HMPREF9015_RS07690 or HMPREF9015_RS07940. MetaNetX MNXR63967.
- L-alanyl-L-glutamate + H2O ⇌ L-alanine + L-glutamate in the cytoplasm. Hydrolysis of L-alanyl-L-glutamate (EC 3.4.11.23), encoded by HMPREF9015_RS02360 or HMPREF9015_RS07690 or HMPREF9015_RS07940. MetaNetX MNXR46338.
- L-alanylglycine + H2O ⇌ L-alanine + Glycine in the cytoplasm. Hydrolysis of L-alanylglycine (EC 3.4.11.23), encoded by HMPREF9015_RS02360 or HMPREF9015_RS07690 or HMPREF9015_RS07940. MetaNetX MNXR63968.
- L-alanyl-L-histidine + H2O ⇌ L-alanine + L-histidine in the cytoplasm. Hydrolysis of L-alanyl-L-histidine (EC 3.4.11.23), encoded by HMPREF9015_RS02360 or HMPREF9015_RS07690 or HMPREF9015_RS07940. MetaNetX MNXR63969.
- L-alanyl-L-leucine + H2O ⇌ L-alanine + L-leucine in the cytoplasm. Hydrolysis of L-alanyl-L-leucine (EC 3.4.11.23), encoded by HMPREF9015_RS02360 or HMPREF9015_RS07690 or HMPREF9015_RS07940. MetaNetX MNXR14387.
- L-alanyl-L-threonine + H2O ⇌ L-alanine + L-threonine in the cytoplasm. Hydrolysis of L-alanyl-L-threonine (EC 3.4.11.23), encoded by HMPREF9015_RS02360 or HMPREF9015_RS07690 or HMPREF9015_RS07940. MetaNetX MNXR80879.
- H2O + L-methionyl-L-alanine ⇌ L-alanine + L-methionine in the cytoplasm. Hydrolysis of L-methionyl-L-alanine (EC 3.4.11.23), encoded by HMPREF9015_RS02360 or HMPREF9015_RS07690 or HMPREF9015_RS07940. MetaNetX MNXR80876.
- Glycyl-L-methionine + H2O ⇌ Glycine + L-methionine in the cytoplasm. Hydrolysis of Glycyl-L-methionine (EC 3.4.11.23), encoded by HMPREF9015_RS02360 or HMPREF9015_RS07690 or HMPREF9015_RS07940. MetaNetX MNXR63965.
- Glycyl-L-asparagine + H2O ⇌ L-asparagine + Glycine in the cytoplasm. Hydrolysis of Glycyl-L-asparagine (EC 3.4.11.23), encoded by HMPREF9015_RS02360 or HMPREF9015_RS07690 or HMPREF9015_RS07940. MetaNetX MNXR63971.
- Glycyl-L-aspartate + H2O ⇌ L-aspartate + Glycine in the cytoplasm. Hydrolysis of Glycyl-L-aspartate (EC 3.4.11.23), encoded by HMPREF9015_RS02360 or HMPREF9015_RS07690 or HMPREF9015_RS07940. MetaNetX MNXR63975.
- Glycyl-L-glutamine + H2O ⇌ L-glutamine + Glycine in the cytoplasm. Hydrolysis of Glycyl-L-glutamine (EC 3.4.11.23), encoded by HMPREF9015_RS02360 or HMPREF9015_RS07690 or HMPREF9015_RS07940. MetaNetX MNXR63972.
- Glycyl-L-glutamate + H2O ⇌ L-glutamate + Glycine in the cytoplasm. Hydrolysis of Glycyl-L-glutamate (EC 3.4.11.23), encoded by HMPREF9015_RS02360 or HMPREF9015_RS07690 or HMPREF9015_RS07940. MetaNetX MNXR63973.
- Glycylleucine + H2O ⇌ Glycine + L-leucine in the cytoplasm. Hydrolysis of Glycylleucine (EC 3.4.11.2), encoded by HMPREF9015_RS02360 or HMPREF9015_RS07690 or HMPREF9015_RS07940. MetaNetX MNXR100349.
- Glycylphenylalanine + H2O ⇌ Glycine + L-phenylalanine in the cytoplasm. Hydrolysis of Glycylphenylalanine (EC 3.4.11.2), encoded by HMPREF9015_RS02360 or HMPREF9015_RS07690 or HMPREF9015_RS07940. MetaNetX MNXR100357.
- Glycylproline + H2O ⇌ Glycine + L-proline in the cytoplasm. Hydrolysis of Prolylglycine (EC 3.4.13.18), encoded by HMPREF9015_RS02360 or HMPREF9015_RS07690 or HMPREF9015_RS07940. MetaNetX MNXR100360.
- Glycyl-L-tyrosine + H2O ⇌ Glycine + L-tyrosine in the cytoplasm. Hydrolysis of Glycyl-L-tyrosine (EC 3.4.11.23), encoded by HMPREF9015_RS02360 or HMPREF9015_RS07690 or HMPREF9015_RS07940. MetaNetX MNXR29607.
- Gly-Cys + H2O → L-cysteine + Glycine in the cytoplasm. Gly-Cys aminopeptidase, encoded by HMPREF9015_RS02360 or HMPREF9015_RS07690 or HMPREF9015_RS07940. MetaNetX MNXR29604.